Coenzyme metabolism > tetrahydrofolate metabolism > bifunctional dihydropterin diphosphokinase and dihydropteroate synthase
Quercus lobata, MapMan bin assignment (PLAZA 5.0)

Identifier: 7.5.3
Parent bin: Coenzyme metabolism > tetrahydrofolate metabolism

Genes assigned to this bin (3):
- LOC115977225 (folate synthesis bifunctional protein, mitochondrial-like)
- QL03p073750
- QL06p011620
